Organism: Glaucidium brasilianum. Proteins placed by automatic annotation (unreviewed entries).

Member: succinate-semialdehyde dehydrogenase (NAD(+)) (EC 1.2.1.24); succinate-semialdehyde dehydrogenase [NAD(P)(+)] (EC 1.2.1.16). Genes: Aldh5a1 (GLABRA_R10166, A0A7L0S5Q0)
  succinate semialdehyde + NAD(+) + H2O = succinate + NADH + 2 H(+) [RHEA:13217]

Pathway: 4-aminobutanoate degradation (amino-acid degradation) in Glaucidium brasilianum.
